nmb
Organism: Xenopus tropicalis

Receptors in cell-cell communication lists:
- grpr: listed by ConnectomeDB2025; inferred from the human pair; PMID 1720612
- nmbr: listed by ConnectomeDB2025; inferred from the human pair; PMID 10454496, 7838118, 8253343, 8392057